Regulon: MELO3C012079 targets
Species: Cucumis melo
Database: PlantRegMap
Method: promoter scan with the factor's binding motif, no further support

Genes with the motif in their promoter (217):
MELO3C000543, MELO3C002237, MELO3C002311, MELO3C002381, MELO3C002403, MELO3C002428, MELO3C002696, MELO3C002759, MELO3C003043, MELO3C003052, MELO3C003221, MELO3C003261, MELO3C003455, MELO3C003508, MELO3C003775, MELO3C003776, MELO3C003904, MELO3C003927, MELO3C004015, MELO3C004217, MELO3C004253, MELO3C004321, MELO3C004354, MELO3C004416, MELO3C004473,
MELO3C004993, MELO3C005011, MELO3C005133, MELO3C005181, MELO3C005197, MELO3C005299, MELO3C005380, MELO3C005472, MELO3C005708, MELO3C006746, MELO3C006924, MELO3C006942, MELO3C007006, MELO3C007048, MELO3C007132, MELO3C007154, MELO3C007287, MELO3C007478, MELO3C007586, MELO3C007604, MELO3C007794, MELO3C007840, MELO3C007955, MELO3C007959, MELO3C008275,
MELO3C008280, MELO3C008324, MELO3C008338, MELO3C008435, MELO3C008505, MELO3C008552, MELO3C008579, MELO3C008886, MELO3C008897, MELO3C008991, MELO3C009047, MELO3C009329, MELO3C009334, MELO3C009515, MELO3C009528, MELO3C009650, MELO3C009737, MELO3C009933, MELO3C010129, MELO3C010293, MELO3C010386, MELO3C010533, MELO3C010765, MELO3C010907, MELO3C010955,
MELO3C011054, MELO3C011057, MELO3C011131, MELO3C011146, MELO3C011164, MELO3C011171, MELO3C011331, MELO3C011622, MELO3C011624, MELO3C011853, MELO3C011917, MELO3C012043, MELO3C012055, MELO3C012112, MELO3C012145, MELO3C012312, MELO3C012382, MELO3C012559, MELO3C012564, MELO3C012691, MELO3C012725, MELO3C012824, MELO3C012828, MELO3C013002, MELO3C013005,
MELO3C013224, MELO3C013701, MELO3C013730, MELO3C013798, MELO3C013896, MELO3C013924, MELO3C014032, MELO3C014094, MELO3C014098, MELO3C014159, MELO3C014205, MELO3C014209, MELO3C014500, MELO3C014678, MELO3C014797, MELO3C014866, MELO3C015098, MELO3C015223, MELO3C015514, MELO3C015756, MELO3C015916, MELO3C015974, MELO3C016064, MELO3C016100, MELO3C016224,
MELO3C016323, MELO3C016393, MELO3C016394, MELO3C016434, MELO3C016491, MELO3C016794, MELO3C016877, MELO3C016962, MELO3C017802, MELO3C017970, MELO3C018153, MELO3C018209, MELO3C018278, MELO3C018307, MELO3C018499, MELO3C018759, MELO3C018838, MELO3C018856, MELO3C018967, MELO3C018981, MELO3C019137, MELO3C019390, MELO3C019558, MELO3C019595, MELO3C019609,
MELO3C019808, MELO3C019817, MELO3C019857, MELO3C019908, MELO3C020151, MELO3C020187, MELO3C020359, MELO3C020510, MELO3C020622, MELO3C020680, MELO3C020943, MELO3C021347, MELO3C021415, MELO3C021493, MELO3C021506, MELO3C021508, MELO3C021739, MELO3C021788, MELO3C021923, MELO3C022089, MELO3C022173, MELO3C022320, MELO3C022430, MELO3C022433, MELO3C022669,
MELO3C022677, MELO3C022715, MELO3C022978, MELO3C023033, MELO3C023116, MELO3C023179, MELO3C023188, MELO3C023405, MELO3C023557, MELO3C023729, MELO3C023862, MELO3C024104, MELO3C024114, MELO3C024116, MELO3C024153, MELO3C024183, MELO3C024245, MELO3C024265, MELO3C024302, MELO3C024308, MELO3C024509, MELO3C024916, MELO3C024939, MELO3C025011, MELO3C025164,
MELO3C025323, MELO3C025484, MELO3C025517, MELO3C025532, MELO3C025565, MELO3C025575, MELO3C025577, MELO3C025963, MELO3C026084, MELO3C026130, MELO3C026178, MELO3C026762, MELO3C026880, MELO3C027148, MELO3C027155, MELO3C027342, MELO3C027421
